A KEGG organism pathway
Organism: Desulfuromonas sp. DDH964 (Prokaryotes > Bacteria > Thermodesulfobacteriota > Desulfuromonas)
Projected from a reference pathway through KEGG orthologs, so not all of it need apply to this organism.

[Reaction sequence 1]
1. Acetyl-CoA <=> Acetyl phosphate. Acetyl-CoA + Orthophosphate <=> CoA + Acetyl phosphate (R00230, EC 2.3.1.8). Catalysed by phosphate acetyltransferase: DBW_2732; phosphate acetyltransferase: DBW_3152.
2. Acetyl phosphate <=> Acetate. ATP + Acetate <=> ADP + Acetyl phosphate (R00315, EC 2.7.2.1). Catalysed by acetate kinase: DBW_2730.

[Further reactions]
L-Cysteate => Taurine. L-Cysteate <=> Taurine + CO2 (R01682, EC 4.1.1.15). Catalysed by glutamate decarboxylase: DBW_2047.
L-Glutamate => 2-Oxoglutarate. L-Glutamate + NAD+ + H2O <=> 2-Oxoglutarate + Ammonia + NADH + H+ (R00243, EC 1.4.1.2). Catalysed by glutamate dehydrogenase: DBW_2051.
L-Alanine <=> Pyruvate. L-Alanine + NAD+ + H2O <=> Pyruvate + Ammonia + NADH + H+ (R00396, EC 1.4.1.1). Catalysed by alanine dehydrogenase: DBW_0375.
3-Sulfino-L-alanine => Hypotaurine. 3-Sulfino-L-alanine <=> Hypotaurine + CO2 (R02466, EC 4.1.1.15). Catalysed by glutamate decarboxylase: DBW_2047.

This pathway is Taurine and hypotaurine metabolism - Desulfuromonas sp. DDH964.
KEGG pathway deu00430
Class: Metabolism > Metabolism of other amino acids

[Modules complete in this genome]
Phosphate acetyltransferase-acetate kinase pathway, acetyl-CoA => acetate (M00579)
